Organism: Carica papaya
Source: MapMan bin assignment (PLAZA 5.0)

Genes assigned to this bin (2):
- Cpa.g.sc286.6
- Cpa.g.sc25.141

MapMan bin: External stimuli response > gravity > sensing and signalling > signalling protein factor (LAZY)
Identifier: 26.3.1.2
Parent bin: External stimuli response > gravity > sensing and signalling
